AGORA2 Gordonibacter pamelaeae ERR2221155: Beta-alanine metabolism
Organism: Gordonibacter pamelaeae ERR2221155
3 reactions and 2 genes.
Reactions are grouped by the subsystem they have in other AGORA2 strains.

- 4-Aminobutanal + H2O + NAD+ -> 4-Aminobutanoate + 2 H+ + NADH in the cytoplasm. Aminobutyraldehyde Dehydrogenase (EC 1.2.1.-, 1.2.1.19, 1.2.1.3), encoded by ERR2221155.contigs.RAST.CDS.1363 or ERR2221155.contigs.RAST.CDS.1287. Rhea 19108; KEGG R02549; MetaNetX MNXR95191.
- 4-Aminobutanal + H2O + NADP+ <-> 4-Aminobutanoate + 2 H+ + NADPH in the cytoplasm. 4-Aminobutyraldehyde:nad[c]+ oxidoreductase (EC 1.2.1.3), encoded by ERR2221155.contigs.RAST.CDS.1363 or ERR2221155.contigs.RAST.CDS.1287. MetaNetX MNXR14923.
- beta-Aminopropion aldehyde + H2O + NAD+ -> beta-alanine + 2 H+ + NADH in the cytoplasm. Beta-Aminopropion Aldehyde:NAD+ Oxidoreductase, encoded by ERR2221155.contigs.RAST.CDS.1287 or ERR2221155.contigs.RAST.CDS.1363. MetaNetX MNXR95891.

Genes: ERR2221155.contigs.RAST.CDS.1363, ERR2221155.contigs.RAST.CDS.1287